Cell wall polysaccharide biosynthesis in Corynebacterium imitans

Class: Cell wall biogenesis. Proteins placed by automatic annotation (unreviewed entries).

Other members. Genes: CIMIT_00500 (A0A076NGX2)
